A KEGG organism pathway
Organism: Actinomadura madurae (Prokaryotes > Bacteria > Actinomycetota > Actinomadura)
Derived from the reference map by orthology, which does not show that the pathway is active here.

Reactions:
* dTDP-glucose => dTDP-4-oxo-6-deoxy-D-glucose. dTDP-glucose <=> dTDP-4-oxo-6-deoxy-D-glucose + H2O (R06513, EC 4.2.1.46). Catalysed by dTDP-glucose 4,6-dehydratase: rfbB (LUW76_46770), LUW76_01515.
* dTDP-4-oxo-6-deoxy-D-glucose => dTDP-3,4-dioxo-2,6-dideoxy-D-glucose. dTDP-4-oxo-6-deoxy-D-glucose <=> dTDP-3,4-dioxo-2,6-dideoxy-D-glucose + H2O (R05518, EC 4.2.1.159). Catalysed by dTDP-4-dehydro-6-deoxy-alpha-D-glucopyranose 2,3-dehydratase: LUW76_46780.
* Malonyl-CoA => 3,5-Dihydroxyphenylacetyl-CoA. 4 Malonyl-CoA <=> 3,5-Dihydroxyphenylacetyl-CoA + 3 CoA + 4 CO2 + H2O (R06625, EC 2.3.1.246). Catalysed by 3,5-dihydroxyphenylacetyl-CoA synthase: LUW76_44605; isomerase DpgB: LUW76_44610; dehydration protein DpgD: LUW76_44515.
* 3,5-Dihydroxyphenylacetyl-CoA => 3,5-Dihydroxyphenylglyoxylate. 3,5-Dihydroxyphenylacetyl-CoA + Oxygen <=> 3,5-Dihydroxyphenylglyoxylate + CoA (R06624, EC 1.13.11.80). Catalysed by (3,5-dihydroxyphenyl)acetyl-CoA 1,2-dioxygenase: LUW76_44615.
* 3,5-Dihydroxyphenylglyoxylate => 3,5-Dihydroxy-phenylglycine. 3,5-Dihydroxy-phenylglycine + 2-Oxoglutarate <=> 3,5-Dihydroxyphenylglyoxylate + L-Glutamate (R06634, EC 2.6.1.103). Catalysed by (S)-3,5-dihydroxyphenylglycine transaminase: LUW76_44665.
* L-Tyrosine + 4-Hydroxyphenylglyoxylate => 3-(4-Hydroxyphenyl)pyruvate + L-4-Hydroxyphenylglycine. 4-Hydroxyphenylglyoxylate + L-Tyrosine <=> L-4-Hydroxyphenylglycine + 3-(4-Hydroxyphenyl)pyruvate (R06626, EC 2.6.1.103). Catalysed by (S)-3,5-dihydroxyphenylglycine transaminase: LUW76_44665.
* 3-(4-Hydroxyphenyl)pyruvate => (S)-4-Hydroxymandelate. 3-(4-Hydroxyphenyl)pyruvate + Oxygen <=> (S)-4-Hydroxymandelate + CO2 (R06632, EC 1.13.11.46). Catalysed by 4-hydroxymandelate synthase: hppD (LUW76_44620).
* (S)-4-Hydroxymandelate => 4-Hydroxyphenylglyoxylate. (S)-4-Hydroxymandelate + Oxygen <=> 4-Hydroxyphenylglyoxylate + Hydrogen peroxide (R06633, EC 1.1.3.46). Catalysed by 4-hydroxymandelate oxidase: LUW76_37000.

Other genes on the map:
* LUW76_44530: tryptophan 7-halogenase [K16431; EC 1.14.19.-]
* LUW76_44640: tryptophan 7-halogenase [K16431; EC 1.14.19.-]

The pathway described above: Biosynthesis of vancomycin group antibiotics - Actinomadura madurae
KEGG pathway amaz01055
Class: Metabolism > Metabolism of terpenoids and polyketides
